A KEGG organism pathway
Organism: Chromohalobacter canadensis (Prokaryotes > Bacteria > other Gammaproteobacteria > Chromohalobacter)
Genes are placed on KEGG's reference pathway by orthology. The organism may not use every step.
Only part of this genome's gene assignments is listed here.

[Reactions]
L-Selenocysteine => L-Alanine + Hydrogen selenide. L-Selenocysteine + Reduced acceptor <=> Hydrogen selenide + L-Alanine + Acceptor (R03599, EC 4.4.1.16). Catalysed by cysteine desulfurase / selenocysteine lyase: SR908_13885.
Hydrogen selenide => Selenophosphoric acid. ATP + Hydrogen selenide + H2O <=> AMP + Selenophosphoric acid + Orthophosphate (R03595, EC 2.7.9.3). Catalysed by selenide, water dikinase: selD (SR908_10045).
Selenate => Adenylyl selenate. ATP + Selenate <=> Diphosphate + Adenylyl selenate (R04929, EC 2.7.7.4). Catalysed by bifunctional enzyme CysN/CysC: cysN (SR908_15785); sulfate adenylyltransferase subunit 1: cysN (SR908_03430); sulfate adenylyltransferase subunit 2: cysD (SR908_03435), cysD (SR908_15775).
L-Selenocystathionine => Selenohomocysteine. L-Selenocystathionine + H2O <=> Selenohomocysteine + Ammonia + Pyruvate (R04941, EC 4.4.1.13). Catalysed by cysteine-S-conjugate beta-lyase: SR908_06130.
Selenohomocysteine => L-Selenomethionine. Selenohomocysteine + 5-Methyltetrahydropteroyltri-L-glutamate <=> L-Selenomethionine + Tetrahydropteroyltri-L-glutamate (R09365, EC 2.1.1.13, 2.1.1.14). Catalysed by 5-methyltetrahydrofolate--homocysteine methyltransferase: metH (SR908_00330); 5-methyltetrahydropteroyltriglutamate--homocysteine methyltransferase: metE (SR908_10845).
L-Selenomethionine => Selenomethionyl-tRNA(Met). ATP + L-Selenomethionine + tRNA(Met) <=> AMP + Diphosphate + Selenomethionyl-tRNA(Met) (R04773, EC 6.1.1.10). Catalysed by methionyl-tRNA synthetase: metG (SR908_01505).
Selenite => Hydrogen selenide. Hydrogen selenide + 3 NADP+ + 3 H2O <=> Selenite + 3 NADPH + 5 H+ (R03596, EC 1.8.1.9). Catalysed by thioredoxin reductase (NADPH): trxB (SR908_05795).
Methylselenic acid => Methaneselenol. 2 NADPH + 2 H+ + Methylselenic acid <=> 2 NADP+ + 2 H2O + Methaneselenol (R09372, EC 1.8.1.9). Catalysed by thioredoxin reductase (NADPH): trxB.

This pathway is Selenocompound metabolism - Chromohalobacter canadensis.
KEGG pathway ccag00450
Class: Metabolism > Metabolism of other amino acids
